Organism: Mesocricetibacter intestinalis. Proteins placed by automatic annotation (unreviewed entries).

Sub-pathway: formate from pyruvate
Step 1 of 1: formate C-acetyltransferase (EC 2.3.1.54). Genes: EDC45_0211 (A0A4R6VFM3)
  formate + acetyl-CoA = pyruvate + CoA [RHEA:11844]

Pathway: pyruvate fermentation (fermentation) in Mesocricetibacter intestinalis.
